Organism: Mycobacterium ahvazicum. Proteins placed by automatic annotation (unreviewed entries).

Member: diacylglycerol O-acyltransferase (EC 2.3.1.20). Genes: MAAFP003_369 (A0A2K4Y4J1), MAAFP003_1062 (A0A2K4Y6J7), MAAFP003_1219 (A0A2K4Y6Z6), MAAFP003_1422 (A0A2K4Y7I4), MAAFP003_2028 (A0A2K4Y9B7), MAAFP003_2178 (A0A2K4Y9R4), MAAFP003_2724 (A0A2K4YB78), MAAFP003_2747 (A0A2K4YBA8), MAAFP003_3039 (A0A2K4YC51), MAAFP003_3841 (A0A2K4YEE6), MAAFP003_4827 (A0A2K4YH67), MAAFP003_5200 (A0A2K4YI74), MAAFP003_5639 (A0A2K4YJG5)
  an acyl-CoA + a 1,2-diacyl-sn-glycerol = a triacyl-sn-glycerol + CoA [RHEA:10868]

Pathway: triacylglycerol biosynthesis (glycerolipid metabolism) in Mycobacterium ahvazicum.
